Organism: Odocoileus virginianus. Proteins placed by automatic annotation (unreviewed entries).

Sub-pathway: (S)-dihydroorotate from bicarbonate
Step 2 of 3: aspartate carbamoyltransferase (EC 2.1.3.2); carbamoyl-phosphate synthase (glutamine-hydrolyzing) (EC 6.3.5.5); dihydroorotase (EC 3.5.2.3); carbamoyl-phosphate synthase (ammonia) (EC 6.3.4.16); glutaminase (EC 3.5.1.2). Genes: CAD (A0A6J0WVY3)
  carbamoyl phosphate + L-aspartate = N-carbamoyl-L-aspartate + phosphate + H(+) [RHEA:20013]
  hydrogencarbonate + L-glutamine + 2 ATP + H2O = carbamoyl phosphate + L-glutamate + 2 ADP + phosphate + 2 H(+) [RHEA:18633]
  (S)-dihydroorotate + H2O = N-carbamoyl-L-aspartate + H(+) [RHEA:24296]
  hydrogencarbonate + NH4(+) + 2 ATP = carbamoyl phosphate + 2 ADP + phosphate + 2 H(+) [RHEA:18029]
  L-glutamine + H2O = L-glutamate + NH4(+) [RHEA:15889]

Sub-pathway: orotate from (S)-dihydroorotate (quinone route)
Step 1 of 1: dihydroorotate dehydrogenase (quinone) (EC 1.3.5.2). Genes: DHODH (A0A6J0WM52)
  (S)-dihydroorotate + a quinone = orotate + a quinol [RHEA:30187]

Pathway: UMP biosynthesis via de novo pathway (pyrimidine metabolism) in Odocoileus virginianus.
